Organism: Alca torda. Proteins placed by automatic annotation (unreviewed entries).

Member: medium-chain acyl-CoA dehydrogenase (EC 1.3.8.7). Genes: Acadm (ALCTOR_R11080, A0A7K6YKR5)
  hexanoyl-CoA + oxidized [electron-transfer flavoprotein] + H(+) = (2E)-hexenoyl-CoA + reduced [electron-transfer flavoprotein] [RHEA:43464]
  tetradecanoyl-CoA + oxidized [electron-transfer flavoprotein] + H(+) = (2E)-tetradecenoyl-CoA + reduced [electron-transfer flavoprotein] [RHEA:47316]
  oxidized [electron-transfer flavoprotein] + hexadecanoyl-CoA + H(+) = (2E)-hexadecenoyl-CoA + reduced [electron-transfer flavoprotein] [RHEA:43448]
  dodecanoyl-CoA + oxidized [electron-transfer flavoprotein] + H(+) = (2E)-dodecenoyl-CoA + reduced [electron-transfer flavoprotein] [RHEA:47296]
  a medium-chain 2,3-saturated fatty acyl-CoA + oxidized [electron-transfer flavoprotein] + H(+) = a medium-chain (2E)-enoyl-CoA + reduced [electron-transfer flavoprotein] [RHEA:14477]
  pentanoyl-CoA + oxidized [electron-transfer flavoprotein] + H(+) = (2E)-pentenoyl-CoA + reduced [electron-transfer flavoprotein] [RHEA:43456]
  decanoyl-CoA + oxidized [electron-transfer flavoprotein] + H(+) = (2E)-decenoyl-CoA + reduced [electron-transfer flavoprotein] [RHEA:48176]
  octanoyl-CoA + oxidized [electron-transfer flavoprotein] + H(+) = (2E)-octenoyl-CoA + reduced [electron-transfer flavoprotein] [RHEA:48180]
Member: long-chain-acyl-CoA dehydrogenase (EC 1.3.8.8). Genes: Acadl (ALCTOR_R00345, A0A7K6YSR3)
  hexanoyl-CoA + oxidized [electron-transfer flavoprotein] + H(+) = (2E)-hexenoyl-CoA + reduced [electron-transfer flavoprotein] [RHEA:43464]
  tetradecanoyl-CoA + oxidized [electron-transfer flavoprotein] + H(+) = (2E)-tetradecenoyl-CoA + reduced [electron-transfer flavoprotein] [RHEA:47316]
  oxidized [electron-transfer flavoprotein] + hexadecanoyl-CoA + H(+) = (2E)-hexadecenoyl-CoA + reduced [electron-transfer flavoprotein] [RHEA:43448]
  dodecanoyl-CoA + oxidized [electron-transfer flavoprotein] + H(+) = (2E)-dodecenoyl-CoA + reduced [electron-transfer flavoprotein] [RHEA:47296]
  decanoyl-CoA + oxidized [electron-transfer flavoprotein] + H(+) = (2E)-decenoyl-CoA + reduced [electron-transfer flavoprotein] [RHEA:48176]
  octanoyl-CoA + oxidized [electron-transfer flavoprotein] + H(+) = (2E)-octenoyl-CoA + reduced [electron-transfer flavoprotein] [RHEA:48180]
  oxidized [electron-transfer flavoprotein] + (9Z)-octadecenoyl-CoA + H(+) = (2E,9Z)-octadecadienoyl-CoA + reduced [electron-transfer flavoprotein] [RHEA:47300]
  octadecanoyl-CoA + oxidized [electron-transfer flavoprotein] + H(+) = (2E)-octadecenoyl-CoA + reduced [electron-transfer flavoprotein] [RHEA:47240]
  eicosanoyl-CoA + oxidized [electron-transfer flavoprotein] + H(+) = (2E)-eicosenoyl-CoA + reduced [electron-transfer flavoprotein] [RHEA:47236]
  a long-chain 2,3-saturated fatty acyl-CoA + oxidized [electron-transfer flavoprotein] + H(+) = a long-chain (2E)-enoyl-CoA + reduced [electron-transfer flavoprotein] [RHEA:17721]
  (5Z)-tetradecenoyl-CoA + oxidized [electron-transfer flavoprotein] + H(+) = (2E,5Z)-tetradecadienoyl-CoA + reduced [electron-transfer flavoprotein] [RHEA:47448]
  docosanoyl-CoA + oxidized [electron-transfer flavoprotein] + H(+) = (2E)-docosenoyl-CoA + reduced [electron-transfer flavoprotein] [RHEA:47228]
  tetracosanoyl-CoA + oxidized [electron-transfer flavoprotein] + H(+) = (2E)-tetracosenoyl-CoA + reduced [electron-transfer flavoprotein] [RHEA:47232]

Pathway: mitochondrial fatty acid beta-oxidation (lipid metabolism) in Alca torda.
